Organism: Kribbella qitaiheensis. Proteins placed by automatic annotation (unreviewed entries).

Sub-pathway: 2-oxobutanoate from L-threonine
Step 1 of 1: threonine ammonia-lyase (EC 4.3.1.19). Genes: ilvA (F1D05_21890, A0A7G6X1G5)
  L-threonine = 2-oxobutanoate + NH4(+) [RHEA:22108]

Sub-pathway: 2-oxobutanoate from pyruvate
Step 1 of 3: (R)-citramalate synthase (EC 2.3.3.21). Genes: F1D05_06690 (A0A7G6WUI0)
  pyruvate + acetyl-CoA + H2O = (3R)-citramalate + CoA + H(+) [RHEA:19045]

Sub-pathway: L-isoleucine from 2-oxobutanoate
Step 1 of 4: acetolactate synthase (EC 2.2.1.6). Genes: ilvN (F1D05_06805, A0A7G6WUJ8), F1D05_06810 (A0A7G6WUJ9)
  2 pyruvate + H(+) = (2S)-2-acetolactate + CO2 [RHEA:25249]
Step 3 of 4: dihydroxy-acid dehydratase (EC 4.2.1.9). Genes: ilvD (F1D05_06815, A0A7G6WUK0), ilvD (F1D05_35030, A0A7G6X7F3)
  (2R)-2,3-dihydroxy-3-methylbutanoate = 3-methyl-2-oxobutanoate + H2O [RHEA:24809]
  (2R,3R)-2,3-dihydroxy-3-methylpentanoate = (S)-3-methyl-2-oxopentanoate + H2O [RHEA:27694]
Step 4 of 4: branched-chain-amino-acid transaminase (EC 2.6.1.42). Genes: F1D05_09385 (A0A7G6X9D6)
  L-isoleucine + 2-oxoglutarate = (S)-3-methyl-2-oxopentanoate + L-glutamate [RHEA:24801]
  L-valine + 2-oxoglutarate = 3-methyl-2-oxobutanoate + L-glutamate [RHEA:24813]
  L-leucine + 2-oxoglutarate = 4-methyl-2-oxopentanoate + L-glutamate [RHEA:18321]
Step 4 of 4: branched-chain-amino-acid transaminase (EC 2.6.1.42). Genes: F1D05_06745 (A0A7G6WUI9)
  L-valine + 2-oxoglutarate = 3-methyl-2-oxobutanoate + L-glutamate [RHEA:24813]
  L-leucine + 2-oxoglutarate = 4-methyl-2-oxopentanoate + L-glutamate [RHEA:18321]
  L-isoleucine + 2-oxoglutarate = (S)-3-methyl-2-oxopentanoate + L-glutamate [RHEA:24801]

Pathway: L-isoleucine biosynthesis (amino-acid biosynthesis) in Kribbella qitaiheensis.
